TCA cycle in Porphyromonas gingivalis W83

Genome GCF_000007585.1 (Bacteroidota); 5 of 16 orthologous groups present.

- SdhA, Succinate dehydrogenase, flavoprotein subunit (COG1053; EC 1.3.5.1): PG_RS07120 (WP_005874600.1, 647 aa)
- SdhB/FrdB, Succinate dehydrogenase, Fe-S protein subunit (COG0479; EC 1.3.5.1): PG_RS07115 (WP_004584033.1, 251 aa)
- TtdA, Fumarate hydratase class I, N-terminal domain (COG1951; EC 4.2.1.2): PG_RS06230 (WP_005873410.1, 548 aa)
- FumA, Fumarate hydratase class I, C-terminal domain (COG1838; EC 4.2.1.2): PG_RS06230 (WP_005873410.1, 548 aa)
- Mdh, Malate dehydrogenase (COG0039; EC 1.1.1.37): PG_RS08600 (WP_005873874.1, 334 aa)
Not found in this genome: GltA (COG0372), AcnA (COG1048), AcnB (COG1049), Icd (COG0538), IcdM (COG2838), LeuB (COG0473), SucA (COG0567), SucD (COG0074), SucC (COG0045), FumC (COG0114), AllD (COG2055)
